Lipopolysaccharide biosynthesis - Thalassobaculum sp. OXR-137
KEGG pathway thar00540
Organism: Thalassobaculum sp. OXR-137 (Prokaryotes > Bacteria > Alphaproteobacteria > Thalassobaculum)
Genes are placed on KEGG's reference pathway by orthology. The organism may not use every step.
Class: Metabolism > Glycan biosynthesis and metabolism

KDO2-lipid A biosynthesis, Raetz pathway, LpxL-LpxM type (module M00060, partly present):
1) UDP-N-acetyl-alpha-D-glucosamine => UDP-3-O-(3-hydroxytetradecanoyl)-N-acetylglucosamine. (3R)-3-Hydroxytetradecanoyl-[acyl-carrier protein] + UDP-N-acetyl-alpha-D-glucosamine <=> Acyl-carrier protein + UDP-3-O-(3-hydroxytetradecanoyl)-N-acetylglucosamine (R04567, EC 2.3.1.129). Catalysed by UDP-N-acetylglucosamine acyltransferase: lpxA (T8K17_16590).
2) UDP-3-O-(3-hydroxytetradecanoyl)-N-acetylglucosamine => UDP-3-O-(3-hydroxytetradecanoyl)-D-glucosamine. UDP-3-O-(3-hydroxytetradecanoyl)-N-acetylglucosamine + H2O <=> UDP-3-O-(3-hydroxytetradecanoyl)-D-glucosamine + Acetate (R04587, EC 3.5.1.108). Catalysed by UDP-3-O-[3-hydroxymyristoyl] N-acetylglucosamine deacetylase: lpxC (T8K17_12965).
3) UDP-3-O-(3-hydroxytetradecanoyl)-D-glucosamine => UDP-2,3-bis(3-hydroxytetradecanoyl)glucosamine. UDP-3-O-(3-hydroxytetradecanoyl)-D-glucosamine + (3R)-3-Hydroxytetradecanoyl-[acyl-carrier protein] <=> UDP-2,3-bis(3-hydroxytetradecanoyl)glucosamine + Acyl-carrier protein (R04550, EC 2.3.1.191). Catalysed by UDP-3-O-[3-hydroxymyristoyl] glucosamine N-acyltransferase: lpxD (T8K17_16580).
4) UDP-2,3-bis(3-hydroxytetradecanoyl)glucosamine => Lipid X. UDP-2,3-bis(3-hydroxytetradecanoyl)glucosamine + H2O <=> UMP + Lipid X (R04549, EC 3.6.1.54). Catalysed by UDP-2,3-diacylglucosamine hydrolase: lpxI (T8K17_16595).
5) UDP-2,3-bis(3-hydroxytetradecanoyl)glucosamine + Lipid X => Lipid A disaccharide. UDP-2,3-bis(3-hydroxytetradecanoyl)glucosamine + Lipid X <=> UDP + Lipid A disaccharide (R04606, EC 2.4.1.182). Catalysed by lipid-A-disaccharide synthase: lpxB (T8K17_16600).
6) Lipid A disaccharide => 2,3,2'3'-Tetrakis(3-hydroxytetradecanoyl)-D-glucosaminyl-1,6-beta-D-glucosamine 1,4'-bisphosphate. ATP + Lipid A disaccharide <=> ADP + 2,3,2'3'-Tetrakis(3-hydroxytetradecanoyl)-D-glucosaminyl-1,6-beta-D-glucosamine 1,4'-bisphosphate (R04657, EC 2.7.1.130). Catalysed by tetraacyldisaccharide 4'-kinase: lpxK (T8K17_06440).
7) 2,3,2'3'-Tetrakis(3-hydroxytetradecanoyl)-D-glucosaminyl-1,6-beta-D-glucosamine 1,4'-bisphosphate => 3-Deoxy-D-manno-octulosonyl-lipid IV(A). 2,3,2'3'-Tetrakis(3-hydroxytetradecanoyl)-D-glucosaminyl-1,6-beta-D-glucosamine 1,4'-bisphosphate + CMP-3-deoxy-D-manno-octulosonate <=> 3-Deoxy-D-manno-octulosonyl-lipid IV(A) + CMP (R04658, EC 2.4.99.12). Catalysed by 3-deoxy-D-manno-octulosonic-acid transferase: T8K17_06445.
8) 3-Deoxy-D-manno-octulosonyl-lipid IV(A) => KDO2-lipid IVA. 3-Deoxy-D-manno-octulosonyl-lipid IV(A) + CMP-3-deoxy-D-manno-octulosonate <=> KDO2-lipid IVA + CMP (R05074, EC 2.4.99.13). Catalysed by 3-deoxy-D-manno-octulosonic-acid transferase: T8K17_06445.
9) KDO2-lipid IVA => Lauroyl-KDO2-lipid IV(A). Dodecanoyl-[acyl-carrier protein] + KDO2-lipid IVA <=> Lauroyl-KDO2-lipid IV(A) + Acyl-carrier protein (R05146, EC 2.3.1.241). Catalysed by Kdo2-lipid IVA lauroyltransferase/acyltransferase: T8K17_14810.
10) Lauroyl-KDO2-lipid IV(A) => KDO2-lipid A. Reaction R05075. No gene is listed for this step.

Further reactions:
Lipid IVB => Deacyl-lipid IVB. Lipid IVB + H2O <=> Deacyl-lipid IVB + (R)-3-Hydroxymyristic acid (R12198, EC 3.1.1.-). Catalysed by lipid A 3-O-deacylase: T8K17_23915.
2,3,2'3'-Tetrakis(3-hydroxytetradecanoyl)-D-glucosaminyl-1,6-beta-D-glucosamine 1,4'-bisphosphate => Deacyl-lipid IVA. 2,3,2'3'-Tetrakis(3-hydroxytetradecanoyl)-D-glucosaminyl-1,6-beta-D-glucosamine 1,4'-bisphosphate + H2O <=> Deacyl-lipid IVA + (R)-3-Hydroxymyristic acid (R12199, EC 3.1.1.-). Catalysed by lipid A 3-O-deacylase: T8K17_23915.
Octadecanoyl-[acyl-carrier protein] + H. pylori KDO2-lipid IVA <=> Stearoyl-KDO2-lipid IVA + Acyl-carrier protein (R12193, EC 2.3.1.-). Catalysed by Kdo2-lipid IVA lauroyltransferase/acyltransferase: T8K17_14810.
3-Deoxy-D-manno-octulosonyl-lipid IV(A) + CMP-3-deoxy-D-manno-octulosonate <=> Di[3-deoxy-D-manno-octulosonyl]-lipid IV(A) + CMP (R06285, EC 2.4.99.13). Catalysed by 3-deoxy-D-manno-octulosonic-acid transferase: T8K17_06445.

Other genes on the map:
T8K17_25440: glycosyltransferase family 9 protein [K02849; EC 2.4.99.25]
